Organism: Luteithermobacter gelatinilyticus MEBiC09520, genome GCF_005849285.1 (Alphaproteobacteria); 6 of 8 orthologous groups of one pathway present.

- UbiE, Ubiquinone/menaquinone biosynthesis C-methylase UbiE/MenG (COG2226): FE788_RS00780 (WP_138378858.1, 332 aa), FE788_RS01470 (WP_210414082.1, 275 aa), FE788_RS03430 (WP_138379326.1, 313 aa), FE788_RS05105 (WP_138379629.1, 377 aa), FE788_RS08795 (WP_210413837.1, 250 aa), FE788_RS10560 (WP_138380608.1, 167 aa), FE788_RS12320 (WP_138380923.1, 267 aa), FE788_RS12350 (WP_138380928.1, 210 aa)
- CypX, Cytochrome P450 (COG2124; EC 1.14.14.46): FE788_RS11460 (WP_138380768.1, 421 aa)
- BioF, 7-keto-8-aminopelargonate synthetase (COG0156; EC 2.3.1.47): FE788_RS00345 (WP_138378784.1, 393 aa), FE788_RS06145 (WP_138379811.1, 410 aa), FE788_RS06615 (WP_281277192.1, 408 aa), FE788_RS13035 (WP_138381052.1, 404 aa)
- BioA, Adenosylmethionine-8-amino-7-oxononanoate aminotransferase (COG0161; EC 2.6.1.62): FE788_RS00355 (WP_138378786.1, 441 aa), FE788_RS06485 (WP_138379868.1, 431 aa), FE788_RS10295 (WP_210413891.1, 461 aa), FE788_RS10335 (WP_138380566.1, 437 aa)
- BioD, Dethiobiotin synthetase (COG0132; EC 6.3.3.3): FE788_RS00340 (WP_138378783.1, 231 aa)
- BirA2, Biotin-protein ligase (COG0340; EC 6.3.4.15): FE788_RS08025 (WP_138380146.1, 251 aa)
Not found in this genome: BioW (COG1424), BioB (COG0502)

Pathway or system: Biotin biosynthesis.
